MapMan bin: Cell cycle organisation > DNA replication > initiation > GINS DNA replication fork maintenance complex
Species: Glycine max
Database: MapMan bin assignment (PLAZA 5.0)
Identifier: 13.2.2.5
Parent bin: Cell cycle organisation > DNA replication > initiation
Child terms with annotated genes: Cell cycle organisation > DNA replication > initiation > GINS DNA replication fork maintenance complex > component PSF1 (2); Cell cycle organisation > DNA replication > initiation > GINS DNA replication fork maintenance complex > component PSF2 (1); Cell cycle organisation > DNA replication > initiation > GINS DNA replication fork maintenance complex > component PSF3 (2); Cell cycle organisation > DNA replication > initiation > GINS DNA replication fork maintenance complex > component SLD5 (2)

Cell cycle organisation > DNA replication > initiation > GINS DNA replication fork maintenance complex > component PSF1 (2):
LOC100790648, LOC100780798

Cell cycle organisation > DNA replication > initiation > GINS DNA replication fork maintenance complex > component PSF2 (1):
- LOC100780528 (DNA replication complex GINS protein PSF2)

Cell cycle organisation > DNA replication > initiation > GINS DNA replication fork maintenance complex > component PSF3 (2):
- LOC100797609 (DNA replication complex GINS protein PSF3)
- LOC100799874 (DNA replication complex GINS protein PSF3)

Cell cycle organisation > DNA replication > initiation > GINS DNA replication fork maintenance complex > component SLD5 (2):
LOC100814216, LOC100784291
